IMP biosynthesis via de novo pathway in Nostoc punctiforme PCC 73102

Class: Purine metabolism. Proteins placed by automatic annotation (unreviewed entries).

Sub-pathway: N(1)-(5-phospho-D-ribosyl)glycinamide from 5-phospho-alpha-D-ribose 1-diphosphate
Step 1 of 2: amidophosphoribosyltransferase (EC 2.4.2.14). Genes: purF (Npun_F0881, B2IU47)
  5-phospho-beta-D-ribosylamine + L-glutamate + diphosphate = 5-phospho-alpha-D-ribose 1-diphosphate + L-glutamine + H2O [RHEA:14905]
Step 2 of 2: phosphoribosylamine--glycine ligase (EC 6.3.4.13). Genes: purD (Npun_F2438, B2J8M2)
  5-phospho-beta-D-ribosylamine + glycine + ATP = N(1)-(5-phospho-beta-D-ribosyl)glycinamide + ADP + phosphate + H(+) [RHEA:17453]

Sub-pathway: N(2)-formyl-N(1)-(5-phospho-D-ribosyl)glycinamide from N(1)-(5-phospho-D-ribosyl)glycinamide (10-formyl THF route)
Step 1 of 1: phosphoribosylglycinamide formyltransferase 1 (EC 2.1.2.2). Genes: purN (Npun_F3274, B2IZU3)
  N(1)-(5-phospho-beta-D-ribosyl)glycinamide + (6R)-10-formyltetrahydrofolate = N(2)-formyl-N(1)-(5-phospho-beta-D-ribosyl)glycinamide + (6S)-5,6,7,8-tetrahydrofolate + H(+) [RHEA:15053]

Sub-pathway: N(2)-formyl-N(1)-(5-phospho-D-ribosyl)glycinamide from N(1)-(5-phospho-D-ribosyl)glycinamide (formate route)
Step 1 of 1: phosphoribosylglycinamide formyltransferase 2 (EC 6.3.1.21). Genes: purT (Npun_F2808, B2IVF6)
  N(1)-(5-phospho-beta-D-ribosyl)glycinamide + formate + ATP = N(2)-formyl-N(1)-(5-phospho-beta-D-ribosyl)glycinamide + ADP + phosphate + H(+) [RHEA:24829]

Sub-pathway: 5-amino-1-(5-phospho-D-ribosyl)imidazole from N(2)-formyl-N(1)-(5-phospho-D-ribosyl)glycinamide
Step 1 of 2: phosphoribosylformylglycinamidine synthase (EC 6.3.5.3). Genes: purS (Npun_F6582, B2J0F0)
  N(2)-formyl-N(1)-(5-phospho-beta-D-ribosyl)glycinamide + L-glutamine + ATP + H2O = 2-formamido-N(1)-(5-O-phospho-beta-D-ribosyl)acetamidine + L-glutamate + ADP + phosphate + H(+) [RHEA:17129]
Step 1 of 2: phosphoribosylformylglycinamidine synthase (EC 6.3.5.3); glutaminase (EC 3.5.1.2). Genes: purQ (Npun_F6583, B2J0F1)
  N(2)-formyl-N(1)-(5-phospho-beta-D-ribosyl)glycinamide + L-glutamine + ATP + H2O = 2-formamido-N(1)-(5-O-phospho-beta-D-ribosyl)acetamidine + L-glutamate + ADP + phosphate + H(+) [RHEA:17129]
  L-glutamine + H2O = L-glutamate + NH4(+) [RHEA:15889]

Sub-pathway: 5-amino-1-(5-phospho-D-ribosyl)imidazole-4-carboxylate from 5-amino-1-(5-phospho-D-ribosyl)imidazole (N5-CAIR route)
Step 1 of 2: 5-(carboxyamino)imidazole ribonucleotide synthase (EC 6.3.4.18). Genes: purK (Npun_R4072, B2J7K5)
  5-amino-1-(5-phospho-beta-D-ribosyl)imidazole + hydrogencarbonate + ATP = 5-carboxyamino-1-(5-phospho-D-ribosyl)imidazole + ADP + phosphate + 2 H(+) [RHEA:19317]
Step 2 of 2: 5-(carboxyamino)imidazole ribonucleotide mutase (EC 5.4.99.18). Genes: purE (Npun_R5266, B2J3E2)
  5-carboxyamino-1-(5-phospho-D-ribosyl)imidazole + H(+) = 5-amino-1-(5-phospho-D-ribosyl)imidazole-4-carboxylate [RHEA:13193]

Sub-pathway: 5-amino-1-(5-phospho-D-ribosyl)imidazole-4-carboxamide from 5-amino-1-(5-phospho-D-ribosyl)imidazole-4-carboxylate
Step 2 of 2: adenylosuccinate lyase (EC 4.3.2.2). Genes: Npun_R2512 (B2J9P2)
  N(6)-(1,2-dicarboxyethyl)-AMP = fumarate + AMP [RHEA:16853]
  (2S)-2-[5-amino-1-(5-phospho-beta-D-ribosyl)imidazole-4-carboxamido]succinate = 5-amino-1-(5-phospho-beta-D-ribosyl)imidazole-4-carboxamide + fumarate [RHEA:23920]

Sub-pathway: formate from 10-formyl-5,6,7,8-tetrahydrofolate
Step 1 of 1: formyltetrahydrofolate deformylase (EC 3.5.1.10). Genes: purU (Npun_F0555, B2J869)
  (6R)-10-formyltetrahydrofolate + H2O = (6S)-5,6,7,8-tetrahydrofolate + formate + H(+) [RHEA:19833]
